Organism: Bifidobacterium ramosum. Proteins placed by automatic annotation (unreviewed entries).

Other members. Genes: DSM100688_2208 (A0A6L4WXD3)

Pathway: L-methionine biosynthesis via salvage pathway (amino-acid biosynthesis) in Bifidobacterium ramosum.
